L-homocysteine biosynthesis in Enhydra lutris kenyoni

Class: Amino-acid biosynthesis. Proteins placed by automatic annotation (unreviewed entries).

Sub-pathway: L-homocysteine from S-adenosyl-L-homocysteine
Step 1 of 1: adenosylhomocysteinase (EC 3.13.2.1). Genes: LOC111141424 (A0A2Y9IUQ4), LOC111143580 (A0A2Y9IWW8), LOC111151926 (A0A2Y9JXW5)
  S-adenosyl-L-homocysteine + H2O = L-homocysteine + adenosine [RHEA:21708]
